EMBL GEMs Thermomonospora chromogena DSM 43794: Propanoate metabolism
Organism: Thermomonospora chromogena DSM 43794
3 reactions and 6 genes.
The model file names no subsystems; reactions are grouped by the subsystem or pathway that their identifiers have in BiGG, VMH, KEGG or MetaCyc, so a group may be only a fragment of its pathway.

reaction | equation | compartment | EC | gene rule | PMID
Acetyl-CoA synthase (propionate) | ATP + CoA + Propionate (n-C3:0) → AMP + Propanoyl-CoA + Diphosphate | cytosol | 6.2.1.17 | WP_093258717.1 or WP_093263837.1 | -
Propionyl-CoA carboxylase | ATP + Bicarbonate + Propanoyl-CoA → ADP + H+ + (S)-Methylmalonyl-CoA + Phosphate | cytosol | 6.4.1.3 | WP_093256762.1 or (WP_093262131.1 and WP_093262563.1) | -
(S)-Methylmalonate semialdehyde:NAD+ oxidoreductase (CoA-propanoylating) | CoA + NAD+ + (S)-Methylmalonate semialdehyde → CO2 + NADH + Propanoyl-CoA | cytosol | 1.2.1.27 | WP_093259538.1 | -

Genes: WP_093258717.1, WP_093263837.1, WP_093259538.1, WP_093256762.1, WP_093262131.1, WP_093262563.1